Carbohydrate-active enzymes of one genome, by CAZy family (locus or protein name [GenBank protein]).
Glycoside Hydrolases (GH) in 40 proteins; GlycosylTransferases (GT) in 41 proteins; Polysaccharide Lyases (PL) in 3 proteins; Carbohydrate Esterases (CE) in 8 proteins; Auxiliary Activitys (AA) in 1 proteins; Carbohydrate-Binding Modules (CBM) in 17 proteins

GH1
  DDE72_17865 [AWE17879.1]
  DDE72_10625 (LacG) [AWE16626.1]
  DDE72_14915 (fragment) [AWE17387.1]
  DDE72_06815 [AWE15912.1]
GH3
  DDE72_15675 [AWE17518.1]
GH4
  DDE72_02710 [AWE15153.1]
  DDE72_17940 [AWE17893.1]
  DDE72_12595 [AWE16973.1]
GH5+CBM3
  DDE72_07450 [AWE16031.1]
GH11
  DDE72_18900 [AWE18068.1]
GH13
  DDE72_15160 [AWE17432.1]
  DDE72_02170 [AWE15076.1]
  DDE72_00300 [AWE14735.1]
  DDE72_12805 (TreC) [AWE17013.1]
GH16
  DDE72_17690 [AWE17846.1]
GH23
  DDE72_10905 [AWE16678.1]
  DDE72_07065 [AWE15960.1]
GH26
  DDE72_17850 [AWE17877.1]
GH30
  DDE72_06820 [AWE15913.1]
  DDE72_07430 [AWE16027.1]
GH32
  DDE72_00325 [AWE14740.1]
  DDE72_16980 [AWE18356.1]
  DDE72_18170 [AWE17936.1]
GH43
  DDE72_17610 [AWE17835.1]
  DDE72_03420 [AWE15281.1]
GH43+CBM6
  DDE72_07425 [AWE16026.1]
GH43+CBM91
  DDE72_07825 [AWE16097.1]
GH46
  DDE72_01430 [AWE14937.1]
GH51
  DDE72_03570 [AWE15308.1]
  DDE72_03465 [AWE15289.1]
GH53
  DDE72_10655 [AWE16632.1]
GH65
  DDE72_00295 [AWE14734.1]
GH68
  DDE72_16985 [AWE17726.1]
GH73
  DDE72_19350 [AWE18152.1]
  DDE72_02255 [AWE15089.1]
GH126
  DDE72_14475 [AWE17305.1]
GH171
  DDE72_15680 [AWE17519.1]
GT1
  DDE72_13705 [AWE17175.1]
  DDE72_06910 [AWE15931.1]
  DDE72_10560 [AWE16613.1]
GT2
  DDE72_12430 [AWE16943.1]
  DDE72_10185 [AWE16539.1]
  DDE72_00445 [AWE14760.1]
  DDE72_12980 [AWE17047.1]
  DDE72_19450 [AWE18172.1]
  DDE72_19370 [AWE18156.1]
  DDE72_14460 [AWE17302.1]
  DDE72_18230 [AWE17944.1]
  DDE72_18200 [AWE18373.1]
  DDE72_13015 [AWE17053.1]
  DDE72_10055 [AWE16514.1]
  DDE72_00435 [AWE14758.1]
  DDE72_19325 [AWE18148.1]
  DDE72_00420 [AWE14755.1]
  DDE72_06700 [AWE15891.1]
GT4
  DDE72_00425 [AWE14756.1]
  DDE72_19430 [AWE18168.1]
  DDE72_06185 (BshA) [AWE15797.1]
  DDE72_17055 [AWE17738.1]
  DDE72_17040 [AWE17735.1]
  DDE72_00415 [AWE14754.1]
  DDE72_19455 [AWE18173.1]
GT8
  DDE72_17990 [AWE17902.1]
GT26
  DDE72_19360 [AWE18154.1]
GT28
  DDE72_06470 [AWE15851.1]
  DDE72_08995 (MurG) [AWE16317.1]
GT51
  DDE72_06255 [AWE15811.1]
  DDE72_02040 [AWE15052.1]
  DDE72_18495 [AWE17994.1]
  DDE72_11545 [AWE16799.1]
GT119
  DDE72_18135 [AWE17929.1]
  DDE72_09000 [AWE16318.1]
  DDE72_18945 (FtsW) [AWE18076.1]
  DDE72_09180 [AWE16353.1]
GT122
  DDE72_00430 [AWE14757.1]
GTnc
  DDE72_13010 [AWE18322.1]
  DDE72_18260 [AWE17950.1]
  DDE72_13020 [AWE17054.1]
PL1
  DDE72_12930 [AWE17038.1]
  DDE72_17670 [AWE17844.1]
PL9
  DDE72_19605 [AWE18202.1]
CE4
  DDE72_12700 (PdaA) [AWE16992.1]
  DDE72_15795 (PdaB) [AWE17529.1]
  DDE72_08255 [AWE16177.1]
  DDE72_11790 [AWE16847.1]
  DDE72_04460 [AWE15471.1]
CE7
  DDE72_15000 [AWE17403.1]
CE9
  DDE72_00100 (NagA) [AWE14698.1]
CE14
  DDE72_06180 (Bshb1) [AWE15796.1]
AA10
  DDE72_07720 [AWE16080.1]
CBM34+GH13
  DDE72_00270 [AWE14729.1]
CBM50
  DDE72_05915 [AWE15747.1]
  DDE72_03915 [AWE15371.1]
  DDE72_10420 [AWE16585.1]
  DDE72_10225 [AWE16547.1]
  DDE72_10290 [AWE16560.1]
  DDE72_09625 [AWE18297.1]
  DDE72_03775 [AWE15344.1]
CBM50+CBM50
  DDE72_07035 [AWE15955.1]
  DDE72_11895 [AWE16866.1]
CBM50+CBM50+CBM50+CBM50
  DDE72_06915 [AWE15932.1]
CBM50+CBM50+CBM50+CBM50+CBM50
  DDE72_11925 [AWE16872.1]
CBM50+CBM50+GH18
  DDE72_16625 [AWE17667.1]
  DDE72_10005 [AWE16505.1]

The entry described above is Bacillus velezensis LM23DO2.